EMBL GEMs Nevskia soli DSM 19509: Glyoxylate Metabolism
Organism: Nevskia soli DSM 19509
3 reactions and 2 genes.
The model file names no subsystems; reactions are grouped by the subsystem or pathway that their identifiers have in BiGG, VMH, KEGG or MetaCyc, so a group may be only a fragment of its pathway.

reaction | equation | compartment | EC | gene rule | PMID
GLXCL: Glyoxalate carboligase | 2 Glyoxylate + H+ → 2-Hydroxy-3-oxopropanoate + CO2 | cytosol | 4.1.1.47 | WP_029921662.1 | -
GLYCLTDx: Glycolate dehydrogenase (NAD) | Glyoxylate + H+ + NADH → Glycolate + NAD+ | cytosol | 1.1.1.79 | WP_029923465.1 | -
GLYCLTDy: Glycolate dehydrogenase (NADP) | Glyoxylate + H+ + NADPH → Glycolate + NADP+ | cytosol | 1.1.1.79 | WP_029923465.1 | -

Genes: WP_029921662.1, WP_029923465.1